Pathway: Vascular smooth muscle contraction - Aythya fuligula (tufted duck)
KEGG pathway aful04270
Organism: Aythya fuligula (tufted duck) (Eukaryotes > Animals > Birds > Anseriformes)
Derived from the reference map by orthology, which does not show that the pathway is active here.
Class: Organismal Systems > Circulatory system

## Interactions and regulation (reference wiring, genes placed by orthology)
* Calcium cation activates CALM2 group (CALM2, CALML4, CALM1, 116501561 [CALM], 116501563 [CALM], 116501770 [CALM]).
* CALM2 group activates MYLK3 group (MYLK3, MYLK, MYLK2, MYLK4, 116498329 [MYLK]).
* MYLK3 group activates MYL6/MYL9 by phosphorylation.
* AGT activates AGTR1.
* AGTR1 activates GNA11/116501065 [GNAQ]/116501389 [GNAQ] and GNA12/GNA13.
* GNA11/116501065 [GNAQ]/116501389 [GNAQ] activates PLA2G12A group (PLA2G12A, PLA2G1B, PLA2G12B, PLA2G4A, PLA2G4C, PLA2G4F, PLA2G6, 116497489 [PLA2G], 116497709 [PLA2G], 116497738 [PLA2G], 116502386 [PLA2G], 116495374 [PLA2G], 116489567 [PLA2G4], 116489876 [PLA2G4], 116489886 [PLA2G4], 116489887 [PLA2G4], 116489921 [PLA2G4], 116490054 [PLA2G4], 116490067 [PLA2G4]) and PLCB4/PLCB1/PLCB2.
* PLA2G12A group activates Arachidonate.
* PLCB4/PLCB1/PLCB2 activates D-myo-Inositol 1,4,5-trisphosphate and Diacylglycerol.
* D-myo-Inositol 1,4,5-trisphosphate activates ITPR1/ITPR2/ITPR3.
* Diacylglycerol activates PRKCA group (PRKCA, PRKCB, PRKCD, PRKCE, PRKCH, PRKCQ).
* PRKCA group activates BRAF/RAF1.
* BRAF/RAF1 activates MAP2K1/MAP2K2 by phosphorylation.
* MAP2K1/MAP2K2 activates MAPK1 by phosphorylation.
* MAPK1 activates CALD1 by phosphorylation.
* GNA12/GNA13 activates AVPR1A/AVPR1B and ARHGEF12/ARHGEF11.
* AVPR1A/AVPR1B activates GNA11/116501065 [GNAQ]/116501389 [GNAQ].
* ARHGEF12/ARHGEF11 activates RHOA.
* RHOA activates ROCK1/ROCK2.
* ROCK1/ROCK2 inhibits PPP1CB group (PPP1CB, PPP1CA, PPP1CC, PPP1R12A, PPP1R12B).
* PPP1CB group inhibits MYL6/MYL9 by dephosphorylation.
* L-Noradrenaline activates ADRA1A/ADRA1B/ADRA1D.
* ADRA1A/ADRA1B/ADRA1D activates GNA11/116501065 [GNAQ]/116501389 [GNAQ] and GNA12/GNA13.
* 20-HETE inhibits KCNMA1 group (KCNMA1, KCNU1, KCNMB1, KCNMB2, KCNMB4).
* The complex of MYL6/MYL9 + MYH9/MYH11/MYH10 binds ACTA2/ACTG2.
* EDN1/EDN2/EDN3 activates EDNRA.
* EDNRA activates GNA11/116501065 [GNAQ]/116501389 [GNAQ] and GNA12/GNA13.
* 116489198 [AVP] activates AVPR1A/AVPR1B.
* Adenosine activates ADORA2A/ADORA2B.
* ADORA2A/ADORA2B activates GNAS.
* GNAS activates ADCY1 group (ADCY1, ADCY3, ADCY5, ADCY6, ADCY7, ADCY8, ADCY9).
* ADCY1 group activates 3',5'-Cyclic AMP.
* 3',5'-Cyclic AMP activates PRKACB.
* PRKACB activates KCNMA1 group.
* PRKACB inhibits MYLK3 group and ITPR1/ITPR2/ITPR3.
* CALCB activates CALCRL group (CALCRL, RAMP1, RAMP2, RAMP3).
* CALCRL group activates GNAS.
* ADM/ADM2 activates CALCRL group.
* 14,15-EET/11,12-EET/8,9-EET activates KCNMA1 group.
* The complex of MYH9/MYH11/MYH10 + MYL6/MYL9 dissociates from ACTA2/ACTG2.
* 116497646 [NPPA] activates NPR1.
* NPR1 activates 3',5'-Cyclic GMP.
* 3',5'-Cyclic GMP activates PRKG1.
* PRKG1 activates KCNMA1 group and PPP1CB group.
* PRKG1 activates IRAG1 by phosphorylation.
* IRAG1 inhibits ITPR1/ITPR2/ITPR3.
* NPPC/116487341 [NPPC]/116497750 [NPPC] activates NPR2/116500975 [NPR2].
* Nitric oxide activates GUCY1A1 group (GUCY1A1, GUCY1A2, GUCY1B1, 116492460 [GUCY1B]).
* GUCY1A1 group activates 3',5'-Cyclic GMP.

## Genes
* ADRA1A (116499435): alpha-1A adrenergic receptor [K04135]
* ADRA1B (116494894): alpha-1B adrenergic receptor [K04136]
* ADRA1D (116489062): alpha-1D adrenergic receptor [K04137]
* AGT (116488199): angiotensinogen [K09821]
* AGTR1 (116492551): type-1 angiotensin II receptor [K04166]
* EDN1 (116485586): endothelin-1 [K16366]
* EDN2 (116498149): endothelin-2 [K16367]
* EDN3 (116495664): endothelin-3 [K05227]
* EDNRA (116488460): endothelin-1 receptor [K04197]
* 116489198: vasotocin-neurophysin VT [K05242]
* AVPR1A (116501945): vasopressin V1a receptor [K04226]
* AVPR1B (116498874): vasopressin V1b receptor [K04227]
* 116501065: guanine nucleotide-binding protein G(q) subunit alpha [K04634]
* 116501389: guanine nucleotide-binding protein G(q) subunit alpha-like [K04634]
* GNA11 (116498997): guanine nucleotide-binding protein subunit alpha-11 [K04635]
* 116497489: phospholipase A2, membrane associated-like [K01047; EC 3.1.1.4]
* 116497709: basic phospholipase A2 homolog [K01047; EC 3.1.1.4]
* 116497738: group IIE secretory phospholipase A2-like [K01047; EC 3.1.1.4]
* 116502386: phospholipase A2-like [K01047; EC 3.1.1.4]
* PLA2G12A (116488546): group XIIA secretory phospholipase A2 [K01047; EC 3.1.1.4]
* 116495374: phospholipase A2-like [K01047; EC 3.1.1.4]
* PLA2G1B (116496179): phospholipase A2 [K01047; EC 3.1.1.4]
* PLA2G12B (116491601): group XIIB secretory phospholipase A2-like protein [K01047; EC 3.1.1.4]
* PLA2G4A (116491943): cytosolic phospholipase A2 [K16342; EC 3.1.1.4]
* PLA2G4C (116498294): cytosolic phospholipase A2 gamma [K16342; EC 3.1.1.4]
* 116489567: cytosolic phospholipase A2 epsilon-like [K16342; EC 3.1.1.4]
* 116489876: cytosolic phospholipase A2 epsilon-like [K16342; EC 3.1.1.4]
* 116489886: cytosolic phospholipase A2 epsilon-like [K16342; EC 3.1.1.4]
* 116489887: cytosolic phospholipase A2 epsilon-like [K16342; EC 3.1.1.4]
* 116489921: cytosolic phospholipase A2 beta-like [K16342; EC 3.1.1.4]
* PLA2G4F (116489997): cytosolic phospholipase A2 zeta [K16342; EC 3.1.1.4]
* 116490054: cytosolic phospholipase A2 epsilon-like [K16342; EC 3.1.1.4]
* 116490067: cytosolic phospholipase A2 epsilon-like [K16342; EC 3.1.1.4]
* PLA2G6 (116500250): 85/88 kDa calcium-independent phospholipase A2 isoform X1 [K16343; EC 3.1.1.4]
* KCNMA1 (116491480): calcium-activated potassium channel subunit alpha-1 isoform X1 [K04936]
* KCNU1 (116499334): potassium channel subfamily U member 1 [K05274]
* KCNMB1 (116494718): calcium-activated potassium channel subunit beta-1 [K04937]
* KCNMB2 (116492699): calcium-activated potassium channel subunit beta-2 isoform X1 [K04938]
* KCNMB4 (116497572): calcium-activated potassium channel subunit beta-4 [K04941]
* CACNA1C (116489537): LOW QUALITY PROTEIN: voltage-dependent L-type calcium channel subunit alpha-1C [K04850]
* CACNA1D (116493152): LOW QUALITY PROTEIN: voltage-dependent L-type calcium channel subunit alpha-1D [K04851]
* 116501486: voltage-dependent L-type calcium channel subunit alpha-1F-like [K04853]
* CACNA1S (116498683): voltage-dependent L-type calcium channel subunit alpha-1S [K04857]
* CALM2 (116487273): calmodulin-2 [K02183]
* CALML4 (116493714): calmodulin-like protein 4 [K02183]
* CALM1 (116489394): calmodulin-1 [K02183]
* 116501561: calmodulin-beta-like [K02183]
* 116501563: calmodulin-like [K02183]
* 116501770: calmodulin, striated muscle [K02183]
* MYLK3 (116493811): myosin light chain kinase 3 [K00907; EC 2.7.11.18]
* MYLK (116490524): myosin light chain kinase, smooth muscle isoform X1 [K00907; EC 2.7.11.18]
* MYLK2 (116495849): myosin light chain kinase 2, skeletal/cardiac muscle [K00907; EC 2.7.11.18]
* MYLK4 (116485603): myosin light chain kinase family member 4 [K00907; EC 2.7.11.18]
* 116498329: myosin light chain kinase, smooth muscle-like [K00907; EC 2.7.11.18]
* MYL6 (116499916): myosin light polypeptide 6 isoform X1 [K12751]
* MYL9 (116495666): myosin regulatory light polypeptide 9 [K12755]
* MYH9 (116502112): myosin-9 [K10352]
* MYH11 (116495440): myosin-11 isoform X1 [K10352]
* MYH10 (116496619): myosin-10 isoform X1 [K10352]
* PLCB4 (116487397): 1-phosphatidylinositol 4,5-bisphosphate phosphodiesterase beta-4 isoform X1 [K05858; EC 3.1.4.11]
* PLCB1 (116487565): 1-phosphatidylinositol 4,5-bisphosphate phosphodiesterase beta-1 isoform X1 [K05858; EC 3.1.4.11]
* PLCB2 (116490387): 1-phosphatidylinositol 4,5-bisphosphate phosphodiesterase beta-2 [K05858; EC 3.1.4.11]
* ITPR1 (116492888): LOW QUALITY PROTEIN: inositol 1,4,5-trisphosphate receptor type 1 [K04958]
* ITPR2 (116488562): LOW QUALITY PROTEIN: inositol 1,4,5-trisphosphate receptor type 2 [K04959]
* ITPR3 (116498720): inositol 1,4,5-trisphosphate receptor type 3 isoform X1 [K04960]
* PRKCA (116496571): protein kinase C alpha type [K02677; EC 2.7.11.13]
* PRKCB (116495441): protein kinase C beta type isoform X1 [K19662; EC 2.7.11.13]
* PRKCD (116492904): protein kinase C delta type [K06068; EC 2.7.11.13]
* PRKCE (116487192): protein kinase C epsilon type isoform X1 [K18050; EC 2.7.11.13]
* PRKCH (116489840): protein kinase C eta type [K18051; EC 2.7.11.13]
* PRKCQ (116495169): protein kinase C theta type isoform X1 [K18052; EC 2.7.11.13]
* BRAF (116492488): serine/threonine-protein kinase B-raf isoform X1 [K04365; EC 2.7.11.1]
* RAF1 (116493064): RAF proto-oncogene serine/threonine-protein kinase isoform X1 [K04366; EC 2.7.11.1]
* MAP2K1 (116493377): dual specificity mitogen-activated protein kinase kinase 1 isoform X1 [K04368; EC 2.7.12.2]
* MAP2K2 (116499043): dual specificity mitogen-activated protein kinase kinase 2 [K04369; EC 2.7.12.2]
* MAPK1 (116496022): mitogen-activated protein kinase 1 [K04371; EC 2.7.11.24]
* CALD1 (116489482): caldesmon isoform X1 [K12327]
* ACTA2 (116491456): actin, aortic smooth muscle [K12313]
* ACTG2 (116499422): actin, gamma-enteric smooth muscle [K12315]
* PPP1CB (116487559): serine/threonine-protein phosphatase PP1-beta catalytic subunit [K06269; EC 3.1.3.16]
* PPP1CA (116490257): serine/threonine-protein phosphatase PP1-alpha catalytic subunit [K06269; EC 3.1.3.16]
* PPP1CC (116495978): serine/threonine-protein phosphatase PP1-gamma catalytic subunit [K06269; EC 3.1.3.16]
* PPP1R12A (116497380): protein phosphatase 1 regulatory subunit 12A isoform X1 [K06270]
* PPP1R12B (116498840): protein phosphatase 1 regulatory subunit 12B isoform X1 [K12329]
* GNA12 (116495096): guanine nucleotide-binding protein subunit alpha-12 [K04346]
* GNA13 (116496726): guanine nucleotide-binding protein subunit alpha-13 [K04639]
* ARHGEF12 (116497821): rho guanine nucleotide exchange factor 12 isoform X1 [K07532]
* ARHGEF11 (116499710): LOW QUALITY PROTEIN: rho guanine nucleotide exchange factor 11 [K12331]
* RHOA (116492928): transforming protein RhoA [K04513]
* ROCK1 (116486829): rho-associated protein kinase 1 isoform X1 [K04514; EC 2.7.11.39]
* ROCK2 (116487357): rho-associated protein kinase 2 isoform X1 [K17388; EC 2.7.11.39]
* ADORA2A (116496292): adenosine receptor A2a [K04266]
* ADORA2B (116497275): adenosine receptor A2b [K04267]
* CALCB (116490331): calcitonin gene-related peptide 2 isoform X1 [K12332]
* ADM (116490010): ADM isoform X1 [K12333]
* ADM2 (116494833): protein ADM2 [K25343]
* CALCRL (116490467): calcitonin gene-related peptide type 1 receptor isoform X1 [K04577]
* RAMP1 (116490849): receptor activity-modifying protein 1 [K08447]
* RAMP2 (116498530): receptor activity-modifying protein 2 [K08448]
* RAMP3 (116486576): receptor activity-modifying protein 3 isoform X1 [K08449]
* GNAS (116495569): guanine nucleotide-binding protein G(s) subunit alpha isoform X1 [K04632]
* ADCY1 (116486732): adenylate cyclase type 1 [K08041; EC 4.6.1.1]
* ADCY3 (116488201): adenylate cyclase type 3 isoform X1 [K08043; EC 4.6.1.1]
* ADCY5 (116490539): adenylate cyclase type 5 [K08045; EC 4.6.1.1]
* ADCY6 (116499930): adenylate cyclase type 6 [K08046; EC 4.6.1.1]
* ADCY7 (116494191): adenylate cyclase type 7 [K08047; EC 4.6.1.1]
* ADCY8 (116486321): LOW QUALITY PROTEIN: adenylate cyclase type 8 [K08048; EC 4.6.1.1]
* ADCY9 (116495186): adenylate cyclase type 9 [K08049; EC 4.6.1.1]
* PRKACB (116491750): cAMP-dependent protein kinase catalytic subunit beta isoform X1 [K04345; EC 2.7.11.11]
* 116497646: natriuretic peptides A [K12334]
* NPR1 (116499522): atrial natriuretic peptide receptor 1 [K12323; EC 4.6.1.2]
* 116487341: C-type natriuretic peptide-like [K12336]
* 116497750: C-type natriuretic peptide 1-like [K12336]
* NPPC (116492750): C-type natriuretic peptide [K12336]
* 116500975: LOW QUALITY PROTEIN: atrial natriuretic peptide receptor 1-like [K12324; EC 4.6.1.2]
* NPR2 (116501143): atrial natriuretic peptide receptor 2 [K12324; EC 4.6.1.2]
* PRKG1 (116491070): LOW QUALITY PROTEIN: cGMP-dependent protein kinase 1 [K07376; EC 2.7.11.12]
* IRAG1 (116490249): protein MRVI1 isoform X1 [K12337]
* GUCY1A1 (116488968): guanylate cyclase soluble subunit alpha-1 isoform X1 [K12318; EC 4.6.1.2]
* GUCY1A2 (116499568): guanylate cyclase soluble subunit alpha-2 [K12318; EC 4.6.1.2]
* 116492460: guanylate cyclase soluble subunit beta-2-like [K12319; EC 4.6.1.2]
* GUCY1B1 (116488482): guanylate cyclase soluble subunit beta-1 isoform X1 [K12319; EC 4.6.1.2]
